Urea cycle in Rhinolophus ferrumequinum

Class: Nitrogen metabolism. Proteins placed by automatic annotation (unreviewed entries).

Sub-pathway: L-citrulline from L-ornithine and carbamoyl phosphate
Step 1 of 1: ornithine carbamoyltransferase (EC 2.1.3.3). Genes: OTC (A0A671DX24)
  carbamoyl phosphate + L-ornithine = L-citrulline + phosphate + H(+) [RHEA:19513]

Sub-pathway: (N(omega)-L-arginino)succinate from L-aspartate and L-citrulline
Step 1 of 1: argininosuccinate synthase (EC 6.3.4.5). Genes: ASS1 (A0A671G5R8)
  L-citrulline + L-aspartate + ATP = 2-(N(omega)-L-arginino)succinate + AMP + diphosphate + H(+) [RHEA:10932]

Sub-pathway: L-arginine and fumarate from (N(omega)-L-arginino)succinate
Step 1 of 1: argininosuccinate lyase (EC 4.3.2.1). Genes: ASL (A0A671FGY3)
  2-(N(omega)-L-arginino)succinate = fumarate + L-arginine [RHEA:24020]

Sub-pathway: L-ornithine and urea from L-arginine
Step 1 of 1: arginase (EC 3.5.3.1). Genes: ARG2 (A0A671DIH2), ARG1 (A0A671DQN6)
  L-arginine + H2O = urea + L-ornithine [RHEA:20569]
